Pathway: Sulfur relay system - Streptomyces albidoflavus
KEGG pathway salb04122
Organism: Streptomyces albidoflavus (Prokaryotes > Bacteria > Actinomycetota > Streptomyces)
Genes are placed on KEGG's reference pathway by orthology. The organism may not use every step.
Class: Genetic Information Processing > Folding, sorting and degradation

Interactions and regulation (reference wiring, genes placed by orthology)
- XNR_1347 [iscS]/XNR_4723 [iscS] activates XNR_1018 [TST]/XNR_3328 [TST].
- XNR_2395 [moaD]/XNR_1785 [moaD]/XNR_3325 [moaD] binds XNR_0587 [moeZR]/XNR_1625 [moeZR].
- XNR_2395 [moaD]/XNR_1785 [moaD]/XNR_3325 [moaD] activates XNR_0122 [MOCS2B]/XNR_1602 [MOCS2B].
- XNR_1347 [iscS]/XNR_4723 [iscS] activates XNR_0587 [moeZR]/XNR_1625 [moeZR].
- XNR_1347 [iscS]/XNR_4723 [iscS] activates XNR_2491 [thiI].

Genes
- XNR_1347: Pyridoxal-phosphate-dependent aminotransferase [K04487; EC 2.8.1.7]
- XNR_4723: Aminotransferase [K04487; EC 2.8.1.7]
- XNR_1018: Thiosulfate sulfurtransferase, rhodanese [K01011; EC 2.8.1.1, 2.8.1.2]
- XNR_3328: Thiosulfate sulfurtransferase [K01011; EC 2.8.1.1, 2.8.1.2]
- XNR_1345: tRNA (5-methylaminomethyl-2-thiouridylate)-methyltransferase [K00566; EC 2.8.1.13]
- XNR_0122: Molybdenum cofactor biosynthesis protein MoaE [K03635; EC 2.8.1.12]
- XNR_1602: Molybdenum cofactor biosynthesis protein MoaE [K03635; EC 2.8.1.12]
- XNR_0124: Molybdenum cofactor biosynthesis protein MoaA [K03639; EC 4.1.99.22]
- XNR_4999: Molybdenum cofactor biosynthesis protein A 2 [K03639; EC 4.1.99.22]
- XNR_2395: Threonine synthase [K03636]
- XNR_1785: Molybdopterin converting factor small subunit [K03636]
- XNR_3325: Molybdopterin converting factor [K03636]
- XNR_0587: UBA/THIF-type NAD/FAD binding protein [K21147; EC 2.7.7.80, 2.7.7.-, 2.8.1.11, 2.8.1.-]
- XNR_1625: Sulfur carrier protein adenylyltransferase ThiF [K21147; EC 2.7.7.80, 2.7.7.-, 2.8.1.11, 2.8.1.-]
- XNR_2127: Molybdenum cofactor biosynthesis protein MoaC [K03637; EC 4.6.1.17]
- XNR_2491: Thiamine biosynthesis protein thiI [K03151; EC 2.8.1.4]
- XNR_4770: GoxB/thiG [K03154]
- XNR_1784: Cysteine synthase B [K21148; EC 2.5.1.113]
- XNR_1787: Mov34/MPN/PAD-1 family protein [K21140; EC 3.13.1.6]
